L-arabinan degradation in Jonesia denitrificans DSM 20603

Class: Glycan metabolism. Proteins placed by automatic annotation (unreviewed entries).

Other members. Genes: Jden_0516 (C7R0C1)
